Organism: Wickerhamiella sorbophila. Proteins placed by automatic annotation (unreviewed entries).

Other members. Genes: B9G98_00614 (A0A2T0FDB9), B9G98_02538 (A0A2T0FIV0)

Pathway: protein neddylation (protein modification) in Wickerhamiella sorbophila.
